A KEGG organism pathway
Organism: Nannospalax galili (Upper Galilee mountains blind mole rat) (Eukaryotes > Animals > Mammals > Rodents)
Genes are placed on KEGG's reference pathway by orthology. The organism may not use every step.

Interactions and regulation (reference wiring, genes placed by orthology)
* Key: -> activation, -| inhibition, => induced expression, =| repressed expression, --- binding, -+- dissociation, ..> indirect effect, -/- lost interaction, ... state change.
* Bmp2/Bmp4/Bmp6 -> Bmpr1a/Bmpr1b/Acvr1
* Bmpr1a/Bmpr1b/Acvr1 -> Smad1/Smad5/Smad9 (phosphorylation)
* Bmpr1a/Bmpr1b/Acvr1 --- Bmpr2/Acvr2a; the complex of Hjv + Neo1
* Inhbb -> Bmpr1a/Bmpr1b/Acvr1
* the complex of Smad4 + Smad1/Smad5/Smad9 => Hamp
* the complex of Fe3+ + 103748952 [TF]/103748954 [TF] -> Tfrc
* Tfrc -> the complex of Tfr2 + Hfe
* the complex of Tfr2 + Hfe --- Hjv
* Fe3+ --- 103748952 [TF]/103748954 [TF]
* Neo1 --- Hjv
* Rgma/Rgmb --- Bmpr1a/Bmpr1b/Acvr1
* Smad1/Smad5/Smad9 -> Smad4
* Hfe --- Tfr2
* Grem1/Grem2 -| Bmp2 group (Bmp2, Bmp4, Bmp5, Bmp6, Bmp7, Bmp8a, Gdf5, Gdf6, Gdf7, Amh)
* Bmp2 group -> Bmpr2/Amhr2
* Nbl1 -| Bmp2 group
* Chrd -| Bmp2 group
* Bmp2/Bmp4 -> Bmpr1a/Bmpr1b/Acvr1
* Nog -| Bmp2 group
* Bambi -| Bmpr1a/Bmpr1b/Acvr1
* the complex of Smad4 + Smad1/Smad5/Smad9 => Id1 group (Id1, Id2, Id3, Id4)
* Mapk3/Mapk1 -| Smad1/Smad5/Smad9; Smad2/Smad3
* Smad2/Smad3 -> Smad4
* Tmem53 -| Smad1/Smad5/Smad9
* Lemd3 -| Smad1/Smad5/Smad9; Smad2/Smad3
* Thbs1 -| Ltbp1
* Ltbp1 -| Tgfb1/Tgfb2/Tgfb3
* Tgfb1/Tgfb2/Tgfb3 -> Tgfbr2
* Tgfbr2 -> Rhoa/103743359 [RHOA]; Ppp2r1b group (Ppp2r1b, Ppp2r1a, Ppp2ca, Ppp2cb)
* Ppp2r1b group -> Rps6kb2/Rps6kb1 (dephosphorylation)
* Rhoa/103743359 [RHOA] -> Rock1
* Dcn -| Tgfb1/Tgfb2/Tgfb3
* Ifng -> Smad6/Smad7 (indirect effect)
* Smad6/Smad7 -| Smad2/Smad3; Smad1/Smad5/Smad9
* Smad6/Smad7 --- Smurf1/Smurf2
* Smurf1/Smurf2 -| the complex of Tgfbr2 + Tgfbr1
* Tnf -> Smad6/Smad7 (indirect effect)
* Bambi -| Tgfbr1
* Tgfbr1 -> Smad2/Smad3 (phosphorylation)
* Zfyve9/Zfyve16 -+- Smad2/Smad3
* the complex of Smad4 + Smad2/Smad3 -> the complex of Tfdp1 + E2f5/E2f4 + Rbl1
* the complex of Tfdp1 + E2f5/E2f4 + Rbl1 =| Myc
* Myc -| Cdkn2b
* the complex of Skp1 + Cul1 + Rbx1 -| Smad2/Smad3
* 103749771 [SKI] --- the complex of Ncor1 + Skil + Hdac2/Hdac1 + Sin3a
* the complex of 103749771 [SKI] + Ncor1 + Skil + Hdac2/Hdac1 + Sin3a -| Smad4
* Fmod -| Tgfb1/Tgfb2/Tgfb3
* Emp3 --- Tgfbr2
* Lrrc32/Nrros -> Tgfb1/Tgfb2/Tgfb3 (binding/association)
* Tgif1/Tgif2 -| Smad2/Smad3
* the complex of Sp1 + Ep300/Crebbp => Cdkn2b
* Fst -| Inhba group (Inhba, Inhbb, Inhbc, Inhbe)
* Inhba group -> Acvr2a/Acvr2b
* Inhba group -| Tgfb1/Tgfb2/Tgfb3; Nodal
* Nodal -> Acvr2a/Acvr2b
* 103725108 [LEFTY]/103725110 [LEFTY] -| Tgfb1/Tgfb2/Tgfb3; Nodal
* Igsf1 -| Acvr1/Acvr1b
* Acvr1/Acvr1b -> Smad2/Smad3 (phosphorylation)
* Bambi -| Acvr1/Acvr1b
* Acvr1b/Acvr1c -> Smad2/Smad3 (phosphorylation)
* the complex of Smad4 + Smad2/Smad3 => Pitx2

Genes
* Skp1 (103729775): S-phase kinase associated protein 1 [K03094]
* Tnf (103724452): tumor necrosis factor [K03156]
* Cul1 (103731381): cullin 1 [K03347]
* Ppp2r1b (103733889): protein phosphatase 2 scaffold subunit Abeta [K03456]
* Ppp2r1a (103745507): protein phosphatase 2 scaffold subunit Aalpha [K03456]
* Rbx1 (103743488): ring-box 1 [K03868; EC 2.3.2.32]
* Mapk3 (103726390): mitogen-activated protein kinase 3 [K04371; EC 2.7.11.24]
* Mapk1 (103741442): mitogen-activated protein kinase 1 [K04371; EC 2.7.11.24]
* Myc (103743920): v-myc avian myelocytomatosis viral oncogene homolog [K04377]
* Ppp2ca (103729809): protein phosphatase 2 catalytic subunit alpha [K04382; EC 3.1.3.16]
* Ppp2cb (103743584): protein phosphatase 2 catalytic subunit beta [K04382; EC 3.1.3.16]
* Tgfbr2 (103744639): transforming growth factor beta receptor 2 [K04388; EC 2.7.11.30]
* Ep300 (103743486): E1A binding protein p300 [K04498; EC 2.3.1.48]
* Crebbp (103744441): CREB binding protein [K04498; EC 2.3.1.48]
* Smad2 (103727836): SMAD family member 2 [K04500]
* Smad4 (103726635): SMAD family member 4 [K04501]
* 103743359: transforming protein RhoA-like [K04513]
* Rhoa (103750189): ras homolog family member A [K04513]
* Rock1 (103728977): Rho associated coiled-coil containing protein kinase 1 [K04514; EC 2.7.11.39]
* Ncor1 (103726371): nuclear receptor corepressor 1 [K04650]
* Chrd (103732663): chordin [K04657]
* Nog (103738419): noggin [K04658]
* Dcn (103726377): decorin [K04660]
* Fst (103734045): follistatin [K04661]
* Bmp4 (103739231): bone morphogenetic protein 4 [K04662]
* Bmp5 (103744370): bone morphogenetic protein 5 [K04663]
* Gdf5 (103740186): growth differentiation factor 5 [K04664]
* Amh (103737298): anti-Mullerian hormone [K04665]
* Nodal (103734832): nodal growth differentiation factor [K04666]
* Inhba (103736752): inhibin beta A subunit [K04667]
* 103725108: left-right determination factor 2-like [K04668]
* 103725110: left-right determination factor 2-like [K04668]
* Acvr2a (103727329): activin A receptor type 2A [K04670; EC 2.7.11.30]
* Bmpr2 (103736034): bone morphogenetic protein receptor type 2 [K04671; EC 2.7.11.30]
* Amhr2 (103738569): anti-Mullerian hormone receptor type 2 [K04672; EC 2.7.11.30]
* Bmpr1a (103726813): bone morphogenetic protein receptor type 1A [K04673; EC 2.7.11.30]
* Tgfbr1 (103744902): transforming growth factor beta receptor 1 [K04674; EC 2.7.11.30]
* Acvr1 (103741053): activin A receptor type 1 [K04675; EC 2.7.11.30]
* Smad1 (103729405): mothers against decapentaplegic homolog 1 [K04676]
* Smad6 (103736806): mothers against decapentaplegic homolog 6 [K04677]
* Smurf1 (103726461): SMAD specific E3 ubiquitin protein ligase 1 [K04678; EC 2.3.2.26]
* Smurf2 (103740927): SMAD specific E3 ubiquitin protein ligase 2 [K04678; EC 2.3.2.26]
* Zfyve9 (103730252): zinc finger FYVE-type containing 9 [K04679]
* Zfyve16 (103750275): zinc finger FYVE-type containing 16 [K04679]
* Id1 (103731082): inhibitor of DNA binding 1, HLH protein [K04680]
* Rbl1 (103736926): RB transcriptional corepressor like 1 [K04681]
* E2f5 (103737157): E2F transcription factor 5 [K04682]
* E2f4 (103738907): E2F transcription factor 4 [K04682]
* Tfdp1 (103746295): transcription factor Dp-1 [K04683]
* Sp1 (103738561): Sp1 transcription factor [K04684]
* Cdkn2b (103730664): cyclin dependent kinase inhibitor 2B [K04685]
* Pitx2 (103734674): paired like homeodomain 2 [K04686]
* Ifng (103745085): interferon gamma [K04687]
* Rps6kb2 (103725586): ribosomal protein S6 kinase B2 [K04688; EC 2.7.11.1]
* Rps6kb1 (103741760): ribosomal protein S6 kinase B1 [K04688; EC 2.7.11.1]
* Hdac2 (103733778): histone deacetylase 2 [K06067; EC 3.5.1.98]
* Hdac1 (103745919): histone deacetylase 1 [K06067; EC 3.5.1.98]
* Tfrc (103738518): transferrin receptor [K06503]
* Neo1 (103736853): neogenin [K06766]
* Fbn1 (103733031): fibrillin 1 [K06825]
* Rgmb (103735366): RGM domain family member B [K06847]
* Fmod (103731862): fibromodulin [K08121]
* Bambi (103747988): BMP and activin membrane-bound inhibitor [K10162]
* Sin3a (103743531): SIN3 transcription regulator family member A [K11644]
* Tgfb1 (103751514): transforming growth factor beta 1 [K13375]
* Tgfb2 (103728817): transforming growth factor beta 2 [K13376]
* Tgfb3 (103739777): transforming growth factor beta 3 [K13377]
* Acvr1b (103739584): activin A receptor type 1B [K13567; EC 2.7.11.30]
* Acvr1c (103741051): activin A receptor type 1C [K13568; EC 2.7.11.30]
* Bmpr1b (103728063): bone morphogenetic protein receptor type 1B [K13578; EC 2.7.11.30]
* Acvr2b (103744664): activin A receptor type 2B [K13596; EC 2.7.11.30]
* 103748952: serotransferrin-like [K14736]
* 103748954: inhibitor of carbonic anhydrase-like [K14736]
* Bmp6 (103732905): bone morphogenetic protein 6 [K16620]
* Bmp7 (103741650): bone morphogenetic protein 7 [K16621]
* Bmp8a (103736699): bone morphogenetic protein 8a [K16622]
* Smad5 (103733056): mothers against decapentaplegic homolog 5 [K16790]
* Smad9 (103745205): mothers against decapentaplegic homolog 9 [K16791]
* Thbs1 (103727450): thrombospondin 1 [K16857]
* Id2 (103747636): inhibitor of DNA binding 2, HLH protein [K17693]
* Id3 (103746413): inhibitor of DNA binding 3, HLH protein [K17694]
* Id4 (103745636): inhibitor of DNA binding 4, HLH protein [K17695]
* Skil (103731701): Ski-like protein [K18499]
* Tgif1 (103735403): TGFB induced factor homeobox 1 [K19383]
* Lemd3 (103730777): LEM domain containing 3 [K19410]
* Tgif2 (103748514): TGFB induced factor homeobox 2 [K19553]
* Nbl1 (103724719): neuroblastoma suppressor of tumorigenicity 1 [K19558]
* Ltbp1 (103746758): latent transforming growth factor beta binding protein 1 [K19559]
* Smad7 (103727832): mothers against decapentaplegic homolog 7 [K19631]
* Gdf6 (103745840): growth differentiation factor 6 [K20012]
* Gdf7 (103736258): growth differentiation factor 7 [K20013]
* Bmp2 (103725543): bone morphogenetic protein 2 [K21283]
* Inhbb (103732327): inhibin beta B subunit [K22687]
* Inhbc (103742917): inhibin beta C subunit [K22688]
* Inhbe (103742916): inhibin beta E subunit [K22689]
* Rgma (103749458): repulsive guidance molecule A [K23096]
* Hjv (103729519): hemojuvelin [K23100]
* Hamp (103729916): hepcidin [K23106]
* Grem1 (103740511): gremlin [K23318]
* Grem2 (103745783): gremlin [K23318]
* Thsd4 (103736836): thrombospondin type 1 domain containing 4 [K23377]
* Smad3 (103736807): SMAD family member 3 [K23605]
* Tfr2 (103733511): transferrin receptor 2 [K23910]
* Igsf1 (103728765): immunoglobulin superfamily member 1 [K26168]
* Emp3 (103743606): epithelial membrane protein 3 [K26257]
* Lrrc32 (103743012): transforming growth factor beta activator LRRC32 [K26316]
* Nrros (103738504): transforming growth factor beta activator LRRC33 [K26317]
* 103749771: Ski oncogene [K26503]
* Hfe (103733111): hereditary hemochromatosis protein [K26535]
* Tmem53 (103743875): transmembrane protein 53 [K28359]

Name of this pathway: TGF-beta signaling pathway - Nannospalax galili (Upper Galilee mountains blind mole rat)
KEGG pathway ngi04350
Class: Environmental Information Processing > Signal transduction

The transforming growth factor-beta (TGF-beta) family members, which include TGF-betas, activins and bone morphogenetic proteins (BMPs), are structurally related secreted cytokines found in species ranging from worms and insects to mammals. A wide spectrum of cellular functions such as proliferation, apoptosis, differentiation and migration are regulated by TGF-beta family members. TGF-beta family member binds to the Type II receptor and recruits Type I, whereby Type II receptor phosphorylates and activates Type I. The Type I receptor, in turn, phosphorylates receptor-activated Smads ( R-Smads: Smad1, Smad2, Smad3, Smad5, and Smad8). Once phosphorylated, R-Smads associate with the co-mediator Smad, Smad4, and the heteromeric complex then translocates into the nucleus. In the nucleus, Smad complexes activate specific genes through cooperative interactions with other DNA-binding and coactivator (or co-repressor) proteins.
